L-valine biosynthesis in Budvicia aquatica

Class: Amino-acid biosynthesis. Proteins placed by automatic annotation (unreviewed entries).

Sub-pathway: L-valine from pyruvate
Step 1 of 4: acetolactate synthase (EC 2.2.1.6). Genes: CRN84_09835 (A0A2C6CSG2), CRN84_09840 (A0A2C6D146), CRN84_03185 (A0A2C6DI13), ilvN (CRN84_24885, A0A2C6DU18), ilvB (CRN84_24890, A0A2C6DVG2)
  2 pyruvate + H(+) = (2S)-2-acetolactate + CO2 [RHEA:25249]
Step 2 of 4: ketol-acid reductoisomerase (NADP(+)) (EC 1.1.1.86); ketol-acid reductoisomerase [NAD(P)(+)] (EC 1.1.1.383). Genes: ilvC (CRN84_03150, A0A2C6DDM6)
  (2R)-2,3-dihydroxy-3-methylbutanoate + NADP(+) = (2S)-2-acetolactate + NADPH + H(+) [RHEA:22068]
  (2R,3R)-2,3-dihydroxy-3-methylpentanoate + NADP(+) = (S)-2-ethyl-2-hydroxy-3-oxobutanoate + NADPH + H(+) [RHEA:13493]
Step 3 of 4: dihydroxy-acid dehydratase (EC 4.2.1.9). Genes: ilvD (CRN84_02095, A0A2C6DAJ7)
  (2R)-2,3-dihydroxy-3-methylbutanoate = 3-methyl-2-oxobutanoate + H2O [RHEA:24809]
Step 3 of 4: dihydroxy-acid dehydratase (EC 4.2.1.9). Genes: ilvD (CRN84_03170, A0A2C6DHW0)
  (2R,3R)-2,3-dihydroxy-3-methylpentanoate = (S)-3-methyl-2-oxopentanoate + H2O [RHEA:27694]
  (2R)-2,3-dihydroxy-3-methylbutanoate = 3-methyl-2-oxobutanoate + H2O [RHEA:24809]
Step 4 of 4: branched-chain-amino-acid transaminase (EC 2.6.1.42). Genes: ilvE (CRN84_03175, A0A2C6DJ92)
  L-isoleucine + 2-oxoglutarate = (S)-3-methyl-2-oxopentanoate + L-glutamate [RHEA:24801]
  L-valine + 2-oxoglutarate = 3-methyl-2-oxobutanoate + L-glutamate [RHEA:24813]
  L-leucine + 2-oxoglutarate = 4-methyl-2-oxopentanoate + L-glutamate [RHEA:18321]
